Metabolic network rhea_DICDI of Dictyostelium discoideum (Social amoeba): one group of reactions.

- glutathione-disulfide reductase: NADP(+) + 2 glutathione <=> NADPH + H(+) + glutathione disulfide [generic compartment 1]. Genes: gsr
- peptide-methionine (S)-S-oxide reductase: [thioredoxin]-dithiol + L-methionyl-(S)-S-oxide-[protein] <=> [thioredoxin]-disulfide + L-methionyl-[protein] + H2O [generic compartment 1]. Genes: DDB_G0276579
- dihydrolipoyl dehydrogenase: N(6)-[(R)-lipoyl]-L-lysyl-[protein] + NADH <=> N(6)-[(R)-dihydrolipoyl]-L-lysyl-[protein] + NAD(+) [generic compartment 1]. Genes: lpd
- peptide-methionine (S)-S-oxide reductase: [thioredoxin]-dithiol + L-methionine (S)-S-oxide <=> [thioredoxin]-disulfide + L-methionine + H2O [generic compartment 1]. Genes: DDB_G0276579
- thioredoxin-disulfide reductase (NADPH): [thioredoxin]-dithiol + NADP(+) <=> [thioredoxin]-disulfide + NADPH [generic compartment 1]. Genes: trrA
- eukaryotic sulfide quinone oxidoreductase: hydrogen sulfide + glutathione + a quinone <=> S-sulfanylglutathione + a quinol [generic compartment 1]. Genes: sqrdl

Group: Oxidoreductases: acting on a sulfur group of donors (EC 1.8)
